5-phospho-alpha-D-ribose 1-diphosphate biosynthesis in Thiospirillum jenense

Class: Metabolic intermediate biosynthesis. Proteins placed by automatic annotation (unreviewed entries).

Sub-pathway: 5-phospho-alpha-D-ribose 1-diphosphate from D-ribose 5-phosphate (route I)
Step 1 of 1: ribose-phosphate diphosphokinase (EC 2.7.6.1). Genes: prs (HUK38_11585, A0A839HD84)
  D-ribose 5-phosphate + ATP = 5-phospho-alpha-D-ribose 1-diphosphate + AMP + H(+) [RHEA:15609]
